Urea degradation in Anaerococcus tetradius

Class: Nitrogen metabolism. Proteins placed by automatic annotation (unreviewed entries).

Sub-pathway: CO(2) and NH(3) from urea (urease route)
Step 1 of 1: urease (EC 3.5.1.5). Genes: ureC (HMPREF3200_01545, A0A133KBY7), ureA (HMPREF3200_01547, A0A133KBZ9), ureB (HMPREF3200_01546, A0A133KC01)
  urea + 2 H2O + H(+) = hydrogencarbonate + 2 NH4(+) [RHEA:20557]
